Fatty acid beta-oxidation in Actinoplanes awajinensis subsp. mycoplanecinus

Class: Lipid metabolism. Proteins placed by automatic annotation (unreviewed entries).

Member: 3-hydroxyacyl-CoA dehydrogenase (EC 1.1.1.35). Genes: ADL15_14030 (A0A0X3UY07), ADL15_34050 (A0A101JJ64), ADL15_17625 (A0A117MSF0)
  a (3S)-3-hydroxyacyl-CoA + NAD(+) = a 3-oxoacyl-CoA + NADH + H(+) [RHEA:22432]
